Redox homeostasis > ascorbate-based redox regulation > ascorbate metabolism > L-galactose biosynthesis pathway > GDP-D-mannose-epimerase (GME)
Punica granatum, MapMan bin assignment (PLAZA 5.0)

Identifier: 10.5.6.1.4
Parent bin: Redox homeostasis > ascorbate-based redox regulation > ascorbate metabolism > L-galactose biosynthesis pathway

Genes assigned to this bin (3):
- PGR004G0626
- PGR142G0145
- PGR142G3919
